FMN biosynthesis in Verrucosispora sioxanthis

Class: Cofactor biosynthesis. Proteins placed by automatic annotation (unreviewed entries).

Sub-pathway: FMN from riboflavin (ATP route)
Step 1 of 1: riboflavin kinase (EC 2.7.1.26); FAD synthase (EC 2.7.7.2). Genes: ENC19_03455 (A0A6M1L2K7)
  riboflavin + ATP = FMN + ADP + H(+) [RHEA:14357]
  FMN + ATP + H(+) = FAD + diphosphate [RHEA:17237]
